LPS lipid A biosynthesis in Paraburkholderia silviterrae

Class: Bacterial outer membrane biogenesis. Proteins placed by automatic annotation (unreviewed entries).

Member: UDP-3-O-(3-hydroxymyristoyl)glucosamine N-acyltransferase (EC 2.3.1.191). Genes: lpxD (EYW47_12500, A0A4R5MA40)
  a UDP-3-O-[(3R)-3-hydroxyacyl]-alpha-D-glucosamine + a (3R)-hydroxyacyl-[ACP] = a UDP-2-N,3-O-bis[(3R)-3-hydroxyacyl]-alpha-D-glucosamine + holo-[ACP] + H(+) [RHEA:53836]
Member: lipid-A-disaccharide synthase (EC 2.4.1.182). Genes: lpxB (EYW47_12485, A0A4R5MA37)
  a lipid X + a UDP-2-N,3-O-bis[(3R)-3-hydroxyacyl]-alpha-D-glucosamine = a lipid A disaccharide + UDP + H(+) [RHEA:67828]
